# Pinene, camphor and geraniol degradation - Acinetobacter calcoaceticus
KEGG pathway acal00907
Organism: Acinetobacter calcoaceticus (Prokaryotes > Bacteria > other Gammaproteobacteria > Acinetobacter)
Genes are placed on KEGG's reference pathway by orthology. The organism may not use every step.
Class: Metabolism > Metabolism of terpenoids and polyketides

[Reactions]
Geraniol => Geranial. Geraniol + NADP+ <=> Geranial + NADPH + H+ (R03581, EC 1.1.1.183). Catalysed by alcohol/geraniol dehydrogenase (NADP+): BUM88_19365.
Geranoyl-CoA => 3-(4-Methylpent-3-en-1-yl)pent-2-enedioyl-CoA. ATP + Geranoyl-CoA + HCO3- <=> ADP + Orthophosphate + 3-(4-Methylpent-3-en-1-yl)pent-2-enedioyl-CoA (R03494, EC 6.4.1.5). Catalysed by geranyl-CoA carboxylase alpha subunit: BUM88_16980; geranyl-CoA carboxylase beta subunit: BUM88_16995.
3-(4-Methylpent-3-en-1-yl)pent-2-enedioyl-CoA => 3-Hydroxy-3-(4-methylpent-3-en-1-yl)glutaryl-CoA. 3-Hydroxy-3-(4-methylpent-3-en-1-yl)glutaryl-CoA <=> 3-(4-Methylpent-3-en-1-yl)pent-2-enedioyl-CoA + H2O (R03493, EC 4.2.1.57). Catalysed by isohexenylglutaconyl-CoA hydratase: BUM88_16985.
3-Hydroxy-3-(4-methylpent-3-en-1-yl)glutaryl-CoA => 7-Methyl-3-oxo-6-octenoyl-CoA. 3-Hydroxy-3-(4-methylpent-3-en-1-yl)glutaryl-CoA <=> 7-Methyl-3-oxo-6-octenoyl-CoA + Acetate (R08090, EC 4.1.3.4). Catalysed by hydroxymethylglutaryl-CoA lyase: BUM88_07150.
7-Methyl-3-oxo-6-octenoyl-CoA => 5-Methylhex-4-enoyl-CoA. 7-Methyl-3-oxo-6-octenoyl-CoA + CoA <=> 5-Methylhex-4-enoyl-CoA + Acetyl-CoA (R08091, EC 2.3.1.16). Catalysed by acetyl-CoA acyltransferase: BUM88_01435.
(2E)-5-Methylhexa-2,4-dienoyl-CoA => 3-Hydroxy-5-methylhex-4-enoyl-CoA. (2E)-5-Methylhexa-2,4-dienoyl-CoA + H2O <=> 3-Hydroxy-5-methylhex-4-enoyl-CoA (R08093, EC 4.2.1.17). Catalysed by enoyl-CoA hydratase: BUM88_06205, BUM88_00505, BUM88_07085; 3-hydroxyacyl-CoA dehydrogenase / enoyl-CoA hydratase / 3-hydroxybutyryl-CoA epimerase: BUM88_16420; 3-hydroxyacyl-CoA dehydrogenase / enoyl-CoA hydratase / 3-hydroxybutyryl-CoA epimerase / enoyl-CoA isomerase: BUM88_01440.
3-Hydroxy-5-methylhex-4-enoyl-CoA => 5-Methyl-3-oxo-4-hexenoyl-CoA. 3-Hydroxy-5-methylhex-4-enoyl-CoA + NAD+ <=> 5-Methyl-3-oxo-4-hexenoyl-CoA + NADH + H+ (R08094, EC 1.1.1.35). Catalysed by 3-hydroxyacyl-CoA dehydrogenase / enoyl-CoA hydratase / 3-hydroxybutyryl-CoA epimerase: BUM88_16420; 3-hydroxyacyl-CoA dehydrogenase / enoyl-CoA hydratase / 3-hydroxybutyryl-CoA epimerase / enoyl-CoA isomerase: BUM88_01440.
5-Methyl-3-oxo-4-hexenoyl-CoA => 3-Methylcrotonyl-CoA. 5-Methyl-3-oxo-4-hexenoyl-CoA + CoA <=> 3-Methylcrotonyl-CoA + Acetyl-CoA (R08095, EC 2.3.1.16). Catalysed by acetyl-CoA acyltransferase: BUM88_01435.
cis-2-Methyl-5-isopropylhexa-2,5-dienoyl-CoA => 3-Hydroxy-2,6-dimethyl-5-methylene-heptanoyl-CoA. cis-2-Methyl-5-isopropylhexa-2,5-dienoyl-CoA + H2O <=> 3-Hydroxy-2,6-dimethyl-5-methylene-heptanoyl-CoA (R06411, EC 4.2.1.17). Catalysed by enoyl-CoA hydratase: BUM88_06205, BUM88_00505, BUM88_07085; 3-hydroxyacyl-CoA dehydrogenase / enoyl-CoA hydratase / 3-hydroxybutyryl-CoA epimerase: BUM88_16420; 3-hydroxyacyl-CoA dehydrogenase / enoyl-CoA hydratase / 3-hydroxybutyryl-CoA epimerase / enoyl-CoA isomerase: BUM88_01440.
trans-2-Methyl-5-isopropylhexa-2,5-dienoyl-CoA => 3-Hydroxy-2,6-dimethyl-5-methylene-heptanoyl-CoA. trans-2-Methyl-5-isopropylhexa-2,5-dienoyl-CoA + H2O <=> 3-Hydroxy-2,6-dimethyl-5-methylene-heptanoyl-CoA (R06412, EC 4.2.1.17). Catalysed by enoyl-CoA hydratase: BUM88_06205, BUM88_00505, BUM88_07085; 3-hydroxyacyl-CoA dehydrogenase / enoyl-CoA hydratase / 3-hydroxybutyryl-CoA epimerase: BUM88_16420; 3-hydroxyacyl-CoA dehydrogenase / enoyl-CoA hydratase / 3-hydroxybutyryl-CoA epimerase / enoyl-CoA isomerase: BUM88_01440.
Nerol => cis-Citral. Nerol + NADP+ <=> cis-Citral + NADPH + H+ (R08083, EC 1.1.1.183). Catalysed by alcohol/geraniol dehydrogenase (NADP+): BUM88_19365.
Links (R)-(+)-Citronellal and Citronellate. (R)-(+)-Citronellal + NAD+ + H2O <=> Citronellate + NADH + H+ (R08087, EC 1.2.1.-). Catalysed by citronellol/citronellal dehydrogenase: BUM88_17000.
Citronellate => Citronellyl-CoA. Citronellate + CoA + ATP <=> Citronellyl-CoA + AMP + Diphosphate (R08088, EC 6.2.1.-). Catalysed by citronellyl-CoA synthetase: BUM88_01945.
Citronellyl-CoA => Geranoyl-CoA. Citronellyl-CoA + Acceptor <=> Geranoyl-CoA + Reduced acceptor (R08089, EC 1.3.99.-). Catalysed by citronellyl-CoA dehydrogenase: BUM88_16990.
Links (S)-(-)-Citronellal and Citronellate. (S)-(-)-Citronellal + NAD+ + H2O <=> Citronellate + NADH + H+ (R08096, EC 1.2.1.-). Catalysed by citronellol/citronellal dehydrogenase: BUM88_17000.
Links beta-Citronellol and (R)-(+)-Citronellal. beta-Citronellol + NAD+ <=> (R)-(+)-Citronellal + NADH + H+ (R10125, EC 1.1.1.-). Catalysed by citronellol/citronellal dehydrogenase: BUM88_17000.
Links (-)-Citronellol and (S)-(-)-Citronellal. (-)-Citronellol + NAD+ <=> (S)-(-)-Citronellal + NADH + H+ (R10126, EC 1.1.1.-). Catalysed by citronellol/citronellal dehydrogenase: BUM88_17000.
